A KEGG organism pathway
Organism: Vibrio vulnificus 93U204 (Prokaryotes > Bacteria > other Gammaproteobacteria > Vibrio)
Projected from a reference pathway through KEGG orthologs, so not all of it need apply to this organism.

Reaction sequence 1:
Step 1: Tetrahydrofolate <=> 5,10-Methylenetetrahydrofolate. 5,10-Methylenetetrahydrofolate + Glycine + H2O <=> Tetrahydrofolate + L-Serine (R00945, EC 2.1.2.1). Catalysed by glycine hydroxymethyltransferase: glyA (VV93_v1c08350), VV93_v1c36920.
Step 2: 5,10-Methylenetetrahydrofolate <=> 5,10-Methenyltetrahydrofolate. 5,10-Methylenetetrahydrofolate + NADP+ <=> 5,10-Methenyltetrahydrofolate + NADPH (R01220, EC 1.5.1.5). Catalysed by methylenetetrahydrofolate dehydrogenase (NADP+) / methenyltetrahydrofolate cyclohydrolase: VV93_v1c20980.
Step 3: 5,10-Methenyltetrahydrofolate <=> 10-Formyltetrahydrofolate. 5,10-Methenyltetrahydrofolate + H2O <=> 10-Formyltetrahydrofolate + H+ (R01655, EC 3.5.4.9). Catalysed by methylenetetrahydrofolate dehydrogenase (NADP+) / methenyltetrahydrofolate cyclohydrolase: VV93_v1c20980.
Step 4: 10-Formyltetrahydrofolate <=> Tetrahydrofolate. Tetrahydrofolate + Formate + ATP <=> ADP + Orthophosphate + 10-Formyltetrahydrofolate (R00943, EC 6.3.4.3). Catalysed by formate--tetrahydrofolate ligase: VV93_v1c37180.

Reaction sequence 2:
Step 1: Choline => Betaine aldehyde. Choline + Acceptor <=> Betaine aldehyde + Reduced acceptor (R01025, EC 1.1.99.1). Catalysed by choline dehydrogenase: VV93_v1c35150.
Step 2: Betaine aldehyde => Betaine. Betaine aldehyde + NAD+ + H2O <=> Betaine + NADH + 2 H+ (R02565, EC 1.2.1.8). Catalysed by betaine-aldehyde dehydrogenase: VV93_v1c35140. Alternatively: Betaine aldehyde + NADP+ + H2O <=> Betaine + NADPH + 2 H+ (R02566, EC 1.2.1.8). Catalysed by betaine-aldehyde dehydrogenase: VV93_v1c35140.

Further reactions:
  L-Methionine => S-Adenosyl-L-methionine. Orthophosphate + Diphosphate + S-Adenosyl-L-methionine <=> ATP + L-Methionine + H2O (R00177, EC 2.5.1.6). Catalysed by S-adenosylmethionine synthetase: VV93_v1c25690.
  5-Methyltetrahydrofolate <=> Tetrahydrofolate. 5-Methyltetrahydrofolate + L-Homocysteine <=> Tetrahydrofolate + L-Methionine (R00946, EC 2.1.1.13). Catalysed by 5-methyltetrahydrofolate--homocysteine methyltransferase: metH (VV93_v1c26820).
  Tetrahydrofolate <=> 5,10-Methylenetetrahydrofolate. [Protein]-S8-aminomethyldihydrolipoyllysine + Tetrahydrofolate <=> Dihydrolipoylprotein + 5,10-Methylenetetrahydrofolate + Ammonia (R04125, EC 2.1.2.10). Catalysed by glycine cleavage system T protein (aminomethyltransferase): VV93_v1c36940.
  5,10-Methylenetetrahydrofolate <=> Dihydrofolate. dUMP + 5,10-Methylenetetrahydrofolate <=> Dihydrofolate + dTMP (R02101, EC 2.1.1.45). Catalysed by thymidylate synthase: thyA (VV93_v1c06190).
  Dihydrofolate <=> Tetrahydrofolate. Tetrahydrofolate + NAD+ <=> Dihydrofolate + NADH + H+ (R00936, EC 1.5.1.3). Catalysed by dihydrofolate reductase: VV93_v1c04420.
  Dihydrofolate <=> Tetrahydrofolate. Tetrahydrofolate + NADP+ <=> Dihydrofolate + NADPH + H+ (R00939, EC 1.5.1.3). Catalysed by dihydrofolate reductase: VV93_v1c04420.
  5,10-Methylenetetrahydrofolate => 5-Methyltetrahydrofolate. 5-Methyltetrahydrofolate + NAD+ <=> 5,10-Methylenetetrahydrofolate + NADH + H+ (R07168, EC 1.5.1.54). Catalysed by methylenetetrahydrofolate reductase (NADH): metF (VV93_v1c27340).
  5,10-Methenyltetrahydrofolate => Folinic acid. Folinic acid <=> 5,10-Methenyltetrahydrofolate + H2O (R02300, EC 2.1.2.10). Catalysed by glycine cleavage system T protein (aminomethyltransferase): VV93_v1c36940.
  Folinic acid => 5,10-Methenyltetrahydrofolate. ATP + Folinic acid + H+ <=> ADP + Orthophosphate + 5,10-Methenyltetrahydrofolate (R02301, EC 6.3.3.2). Catalysed by 5-formyltetrahydrofolate cyclo-ligase: VV93_v1c25570.
  5,10-Methenyltetrahydrofolate => Tetrahydrofolate. 5'-Phosphoribosylglycinamide + 5,10-Methenyltetrahydrofolate + H2O <=> 5'-Phosphoribosyl-N-formylglycinamide + Tetrahydrofolate (R04326, EC 2.1.2.2). Catalysed by phosphoribosylglycinamide formyltransferase 1: purN (VV93_v1c22410).
  10-Formyltetrahydrofolate => Tetrahydrofolate. 10-Formyltetrahydrofolate + H2O <=> Formate + Tetrahydrofolate (R00944, EC 3.5.1.10). Catalysed by formyltetrahydrofolate deformylase: purU (VV93_v1c09690).
  10-Formyltetrahydrofolate <=> Tetrahydrofolate. 10-Formyltetrahydrofolate + 5'-Phosphoribosylglycinamide <=> Tetrahydrofolate + 5'-Phosphoribosyl-N-formylglycinamide (R04325, EC 2.1.2.2). Catalysed by phosphoribosylglycinamide formyltransferase 1: purN.
  10-Formyltetrahydrofolate <=> Tetrahydrofolate. 10-Formyltetrahydrofolate + 1-(5'-Phosphoribosyl)-5-amino-4-imidazolecarboxamide <=> Tetrahydrofolate + 1-(5'-Phosphoribosyl)-5-formamido-4-imidazolecarboxamide (R04560, EC 2.1.2.3). Catalysed by phosphoribosylaminoimidazolecarboxamide formyltransferase / IMP cyclohydrolase: purH (VV93_v1c28600).
  Folate => Tetrahydrofolate. Tetrahydrofolate + 2 NAD+ <=> Folate + 2 NADH + 2 H+ (R00937, EC 1.5.1.3). Catalysed by dihydrofolate reductase: VV93_v1c04420.
  Folate => Tetrahydrofolate. Tetrahydrofolate + 2 NADP+ <=> Folate + 2 NADPH + 2 H+ (R00940, EC 1.5.1.3). Catalysed by dihydrofolate reductase: VV93_v1c04420.
  Folate <=> Dihydrofolate. Dihydrofolate + NAD+ <=> Folate + NADH + H+ (R02235, EC 1.5.1.3). Catalysed by dihydrofolate reductase: VV93_v1c04420.
  Folate <=> Dihydrofolate. Dihydrofolate + NADP+ <=> Folate + NADPH + H+ (R02236, EC 1.5.1.3). Catalysed by dihydrofolate reductase: VV93_v1c04420.

Other genes on the map:
  VV93_v1c36900: glycine dehydrogenase [K00281; EC 1.4.4.2]
  VV93_v1c24830: dihydrolipoamide dehydrogenase [K00382; EC 1.8.1.4]
  VV93_v1c36910: glycine cleavage system protein H [K02437]

Compounds on the reference map, across all species:
Tetrahydrofolate; 5,10-Methylenetetrahydrofolate; 10-Formyltetrahydrofolate; Dihydrofolate; 5-Methyltetrahydrofolate; 5,10-Methenyltetrahydrofolate; Folate; 5-Formiminotetrahydrofolate; Folinic acid

Name of this pathway: One carbon pool by folate - Vibrio vulnificus 93U204
KEGG pathway vvl00670
Class: Metabolism > Metabolism of cofactors and vitamins

Modules complete in this genome:
  Tetrahydrofolate biosynthesis, GTP => THF (M00126)
  C1-unit interconversion, prokaryotes (M00140)
  Betaine biosynthesis, choline => betaine (M00555)
  Glycine cleavage system (M00621)

Related pathways:
  Folate biosynthesis
